Organism: Colletotrichum plurivorum. Proteins placed by automatic annotation (unreviewed entries).

Sub-pathway: acetyl-CoA from acetate
Step 1 of 2: acetate kinase (EC 2.7.2.1). Genes: CPLU01_12770 (A0A8H6JX88)
  acetate + ATP = acetyl phosphate + ADP [RHEA:11352]

Pathway: acetyl-CoA biosynthesis (metabolic intermediate biosynthesis) in Colletotrichum plurivorum.
